L-arginine biosynthesis in Polynucleobacter aenigmaticus

Class: Amino-acid biosynthesis. Proteins placed by automatic annotation (unreviewed entries).

Sub-pathway: N(2)-acetyl-L-ornithine from L-glutamate
Step 1 of 4: amino-acid N-acetyltransferase (EC 2.3.1.1). Genes: argA (CBI30_06010, A0A254PYK9)
  L-glutamate + acetyl-CoA = N-acetyl-L-glutamate + CoA + H(+) [RHEA:24292]
Step 1 of 4: amino-acid N-acetyltransferase (EC 2.3.1.1); glutamate N-acetyltransferase (EC 2.3.1.35). Genes: argJ (CBI30_08330, A0A254Q1F3)
  L-glutamate + acetyl-CoA = N-acetyl-L-glutamate + CoA + H(+) [RHEA:24292]
  N(2)-acetyl-L-ornithine + L-glutamate = N-acetyl-L-glutamate + L-ornithine [RHEA:15349]
Step 2 of 4: acetylglutamate kinase (EC 2.7.2.8). Genes: argB (CBI30_01515, A0A254QAC2)
  N-acetyl-L-glutamate + ATP = N-acetyl-L-glutamyl 5-phosphate + ADP [RHEA:14629]
Step 3 of 4: N-acetyl-gamma-glutamyl-phosphate reductase (EC 1.2.1.38). Genes: argC (CBI30_00850, A0A254QBT6)
  N-acetyl-L-glutamate 5-semialdehyde + phosphate + NADP(+) = N-acetyl-L-glutamyl 5-phosphate + NADPH + H(+) [RHEA:21588]
Step 4 of 4: acetylornithine transaminase (EC 2.6.1.11). Genes: argD (CBI30_00210, A0A254Q7F5)
  N(2)-acetyl-L-ornithine + 2-oxoglutarate = N-acetyl-L-glutamate 5-semialdehyde + L-glutamate [RHEA:18049]

Sub-pathway: carbamoyl phosphate from bicarbonate
Step 1 of 1: carbamoyl-phosphate synthase (glutamine-hydrolyzing) (EC 6.3.5.5). Genes: carA (CBI30_03810, A0A254PZY9)
  hydrogencarbonate + L-glutamine + 2 ATP + H2O = carbamoyl phosphate + L-glutamate + 2 ADP + phosphate + 2 H(+) [RHEA:18633]
  L-glutamine + H2O = L-glutamate + NH4(+) [RHEA:15889]
Step 1 of 1: carbamoyl-phosphate synthase (glutamine-hydrolyzing) (EC 6.3.5.5); carbamoyl-phosphate synthase (ammonia) (EC 6.3.4.16). Genes: carB (CBI30_03815, A0A254PZW5)
  hydrogencarbonate + L-glutamine + 2 ATP + H2O = carbamoyl phosphate + L-glutamate + 2 ADP + phosphate + 2 H(+) [RHEA:18633]
  hydrogencarbonate + NH4(+) + 2 ATP = carbamoyl phosphate + 2 ADP + phosphate + 2 H(+) [RHEA:18029]

Sub-pathway: L-arginine from L-ornithine and carbamoyl phosphate
Step 1 of 3: ornithine carbamoyltransferase (EC 2.1.3.3). Genes: CBI30_00325 (A0A254Q2I4)
  carbamoyl phosphate + L-ornithine = L-citrulline + phosphate + H(+) [RHEA:19513]
Step 2 of 3: argininosuccinate synthase (EC 6.3.4.5). Genes: argG (CBI30_00320, A0A254Q1S0)
  L-citrulline + L-aspartate + ATP = 2-(N(omega)-L-arginino)succinate + AMP + diphosphate + H(+) [RHEA:10932]
Step 3 of 3: argininosuccinate lyase (EC 4.3.2.1). Genes: argH (CBI30_02845, A0A254Q015)
  2-(N(omega)-L-arginino)succinate = fumarate + L-arginine [RHEA:24020]
